RNA polymerase in Candidatus Aenigmarchaeota archaeon

Genome GCA_016432325.1 (Other_Archaea); 9 of 16 orthologous groups present.

- RpoA, DNA-directed RNA polymerase, alpha subunit/40 kD subunit (COG0202): HYS81_00190 (QQG39819.1, 263 aa)
- RpoC, DNA-directed RNA polymerase, beta' subunit/160 kD subunit (COG0086): HYS81_00105 (QQG39812.1, 385 aa), HYS81_00110 (QQG40305.1, 852 aa)
- RpoF, DNA-directed RNA polymerase, subunit F (COG1460): HYS81_01295 (QQG40029.1, 107 aa)
- RpoZ, DNA-directed RNA polymerase, subunit K/omega (COG1758): HYS81_02405 (QQG40238.1, 78 aa)
- RPB5, DNA-directed RNA polymerase, subunit H, RpoH/RPB5 (COG2012): HYS81_00120 (QQG39813.1, 96 aa)
- RPB7, DNA-directed RNA polymerase, subunit E'/Rpb7 (COG1095): HYS81_00060 (QQG39803.1, 235 aa)
- RPB9, DNA-directed RNA polymerase, subunit M/Transcription elongation factor TFIIS (COG1594): HYS81_03720 (QQG40330.1, 112 aa)
- RPB11, DNA-directed RNA polymerase, subunit L/RPAC2 (COG1761): HYS81_03780 (QQG39478.1, 93 aa)
- RPC10, DNA-directed RNA polymerase, subunit RPC12/RpoP, contains C4-type Zn-finger (COG1996): HYS81_00840 (QQG39941.1, 46 aa)
Not found in this genome: RpoB (COG0085), RpoD (COG0568), RpoE (COG1595), RpoE (COG3343), RpoEps (COG5503), RpoN (COG1508), FliA (COG1191)
